RAB9A: predicted functional interactions
Reactome functional interaction network. Organism: Homo sapiens.

RAB9A has a predicted functional interaction (classifier score) with ANKRD27 (0.92), ARCN1 (0.89), ARFGAP3 (0.89), COG4 (0.89), GOSR1 (0.89), MON2 (0.89), MYO5A (0.89), MYO6 (0.89), NAPA (0.89), RAB11A (0.92), RAB1A (0.92), RAB1B (0.92), RAB22A (0.91), RAB2B (0.96), RAB5C (0.91), RAB6A (0.95), RAB7A (0.95), RHOB (0.92), SCAMP3 (0.89), SEC16A (0.89), SEC24A (0.90), SEC24B (0.89), SENP2 (0.89), SGSM2 (0.92), SNX1 (0.89), SNX2 (0.89), STX12 (0.89), STX5 (0.92), STX6 (0.96), TSG101 (0.89), VAMP7 (0.89), VPS11 (0.89), VPS16 (0.89), VPS18 (0.93), VPS33A (0.93), VPS45 (0.89), VTI1B (0.89).